MapMan bin: Redox homeostasis > thiol-based redox regulation > thioredoxin activities > nucleoredoxin
Species: Davidia involucrata
Database: MapMan bin assignment (PLAZA 5.0)
Identifier: 10.4.3.8
Parent bin: Redox homeostasis > thiol-based redox regulation > thioredoxin activities

Genes assigned to this bin (6):
Dinv15284, Dinv24840, Dinv31887, Dinv33979, Dinv38805, Dinv39553
